Organism: Mumia zhuanghuii. Proteins placed by automatic annotation (unreviewed entries).

Sub-pathway: 2,5-dioxopentanoate from D-glucarate
Step 2 of 2: 5-dehydro-4-deoxyglucarate dehydratase (EC 4.2.1.41). Genes: kdgD (FE697_020800, A0A5Q6RJT1)
  5-dehydro-4-deoxy-D-glucarate + H(+) = 2,5-dioxopentanoate + CO2 + H2O [RHEA:24608]

Pathway: D-glucarate degradation (carbohydrate acid metabolism) in Mumia zhuanghuii.
